L-isoleucine biosynthesis in Ornithinimicrobium ciconiae

Class: Amino-acid biosynthesis. Proteins placed by automatic annotation (unreviewed entries).

Sub-pathway: 2-oxobutanoate from L-threonine
Step 1 of 1: threonine ammonia-lyase (EC 4.3.1.19). Genes: ilvA (FNH13_00395, A0A516G664)
  L-threonine = 2-oxobutanoate + NH4(+) [RHEA:22108]

Sub-pathway: L-isoleucine from 2-oxobutanoate
Step 1 of 4: acetolactate synthase (EC 2.2.1.6). Genes: ilvN (FNH13_03595, A0A516G7N0), FNH13_03590 (A0A516G7S3)
  2 pyruvate + H(+) = (2S)-2-acetolactate + CO2 [RHEA:25249]
Step 2 of 4: ketol-acid reductoisomerase (NADP(+)) (EC 1.1.1.86); ketol-acid reductoisomerase [NAD(P)(+)] (EC 1.1.1.383). Genes: ilvC (FNH13_03600, A0A516G7M7)
  (2R)-2,3-dihydroxy-3-methylbutanoate + NADP(+) = (2S)-2-acetolactate + NADPH + H(+) [RHEA:22068]
  (2R,3R)-2,3-dihydroxy-3-methylpentanoate + NADP(+) = (S)-2-ethyl-2-hydroxy-3-oxobutanoate + NADPH + H(+) [RHEA:13493]
Step 3 of 4: dihydroxy-acid dehydratase (EC 4.2.1.9). Genes: ilvD (FNH13_03605, A0A516G7Q2)
  (2R,3R)-2,3-dihydroxy-3-methylpentanoate = (S)-3-methyl-2-oxopentanoate + H2O [RHEA:27694]
  (2R)-2,3-dihydroxy-3-methylbutanoate = 3-methyl-2-oxobutanoate + H2O [RHEA:24809]
Step 4 of 4: branched-chain-amino-acid transaminase (EC 2.6.1.42). Genes: FNH13_15765 (A0A516GDK8)
  L-valine + 2-oxoglutarate = 3-methyl-2-oxobutanoate + L-glutamate [RHEA:24813]
  L-leucine + 2-oxoglutarate = 4-methyl-2-oxopentanoate + L-glutamate [RHEA:18321]
  L-isoleucine + 2-oxoglutarate = (S)-3-methyl-2-oxopentanoate + L-glutamate [RHEA:24801]
